Organism: Azoarcus indigens. Proteins placed by automatic annotation (unreviewed entries).

Sub-pathway: (S)-allantoin from urate
Step 3 of 3: 2-oxo-4-hydroxy-4-carboxy-5-ureidoimidazoline decarboxylase (EC 4.1.1.97). Genes: C7389_10273 (A0A4R6EFN6)
  5-hydroxy-2-oxo-4-ureido-2,5-dihydro-1H-imidazole-5-carboxylate + H(+) = (S)-allantoin + CO2 [RHEA:26301]

Pathway: urate degradation (purine metabolism) in Azoarcus indigens.
